Carbohydrate metabolism > galactose metabolism > D-galactokinase
Zoysia japonica ssp. nagirizaki, MapMan bin assignment (PLAZA 5.0)

Identifier: 3.7.1
Parent bin: Carbohydrate metabolism > galactose metabolism

Genes assigned to this bin (2):
- Zjn_sc00014.1.g09150.1.sm.mkhc
- Zjn_sc00013.1.g09250.1.sm.mkhc
